MapMan bin: Amino acid metabolism > degradation > gamma-aminobutyrate (GABA) > gamma-aminobutyric acid pyruvate transaminase
Species: Fragaria vesca
Database: MapMan bin assignment (PLAZA 5.0)
Identifier: 4.2.2.1
Parent bin: Amino acid metabolism > degradation > gamma-aminobutyrate (GABA)

Genes assigned to this bin (2):
- FvH4_6g39530
- FvH4_6g39560
